1-deoxy-D-xylulose 5-phosphate biosynthesis in Helicobacter anseris

Class: Metabolic intermediate biosynthesis. Proteins placed by automatic annotation (unreviewed entries).

Sub-pathway: 1-deoxy-D-xylulose 5-phosphate from D-glyceraldehyde 3-phosphate and pyruvate
Step 1 of 1: 1-deoxy-D-xylulose-5-phosphate synthase (EC 2.2.1.7). Genes: dxs (CQA57_01850, A0A3D8JB02)
  D-glyceraldehyde 3-phosphate + pyruvate + H(+) = 1-deoxy-D-xylulose 5-phosphate + CO2 [RHEA:12605]
